Amino Acid conjugation

Organism: Canis familiaris
Source: Reactome R-CFA-156587; GO: xenobiotic metabolic process (GO:0006805)

Inferred computationally, by protein orthology, from the curated human pathway; names of forms and residue numbers follow that pathway's proteins.

Parent pathway: Phase II - Conjugation of compounds
Child pathways:
- Conjugation of carboxylic acids

Participating genes (sub-pathways included) (5): ACSM5, GLYAT, GLYATL3, LOC479821, LOC479822